ABA biosynthesis and mediated signaling

Organism: Setaria italica
Source: Plant Reactome R-SIT-3899368

Inferred computationally, by protein orthology, from the curated rice pathway; names of forms and residue numbers follow that pathway's proteins.

Part of: Hormone signaling, transport, and metabolism
Contains the pathways:
- Abscisic acid biosynthesis
- Abscisic acid (ABA) mediated signaling

Members (sub-pathways included) (24): LOC101752819, LOC101753735, LOC101754702, LOC101755113, LOC101756196, LOC101756412, LOC101757363, LOC101757665, LOC101758084, LOC101758308, LOC101760787, LOC101764191, LOC101766228, LOC101766978, LOC101768564, LOC101769449, LOC101770198, LOC101770668, LOC101771161, LOC101772001, LOC101778945, LOC101784383, LOC101784878, SETIT_036946mg